# Amino sugar and nucleotide sugar metabolism - Hyperoodon ampullatus (northern bottlenose whale)
KEGG pathway hamp00520
Organism: Hyperoodon ampullatus (northern bottlenose whale)
Derived from the reference map by orthology, which does not show that the pathway is active here.
Only part of this genome's gene assignments is listed here.
Class: Metabolism > Glycan biosynthesis and metabolism

## GDP-Man biosynthesis, Man => GDP-Man (module M01015, complete in this genome)
1) D-Mannose => D-Mannose 6-phosphate. ATP + D-Mannose <=> ADP + D-Mannose 6-phosphate (R01326, EC 2.7.1.1). Catalysed by hexokinase: HK3 (307051896), HK1 (307058749), HKDC1 (307058764), HK2 (307064279).
2) D-Mannose 6-phosphate <=> D-Mannose 1-phosphate (R01818, EC 5.4.2.8). Catalysed by phosphomannomutase: PMM1 (307060003), PMM2 (307063902).
3) D-Mannose 1-phosphate <=> GDP-mannose. Reaction R00885.

## UDP-Glc biosynthesis, Glc => UDP-Glc (module M00549, partly present)
1) alpha-D-Glucose => alpha-D-Glucose 6-phosphate. ATP + alpha-D-Glucose <=> ADP + alpha-D-Glucose 6-phosphate (R01786, EC 2.7.1.1). Catalysed by hexokinase: HK3, HK1, HKDC1, HK2.
2) alpha-D-Glucose 6-phosphate <=> D-Glucose 1-phosphate. D-Glucose 1-phosphate <=> alpha-D-Glucose 6-phosphate (R00959, EC 5.4.2.2). Catalysed by phosphoglucomutase: PGM1 (307048355).
3) D-Glucose 1-phosphate <=> UDP-glucose. Reaction R00289.

## Further reactions
- N-Acetyl-alpha-D-glucosamine 1-phosphate => UDP-N-acetyl-alpha-D-glucosamine. UTP + N-Acetyl-alpha-D-glucosamine 1-phosphate <=> Diphosphate + UDP-N-acetyl-alpha-D-glucosamine (R00416, EC 2.7.7.23). Catalysed by UDP-N-acetylglucosamine/UDP-N-acetylgalactosamine diphosphorylase: UAP1 (307047977), UAP1L1 (307054636).
- N-Acetyl-alpha-D-galactosamine 1-phosphate <=> UDP-N-acetyl-D-galactosamine. UTP + N-Acetyl-alpha-D-galactosamine 1-phosphate <=> Diphosphate + UDP-N-acetyl-D-galactosamine (R10183, EC 2.7.7.83). Catalysed by UDP-N-acetylglucosamine/UDP-N-acetylgalactosamine diphosphorylase: UAP1, UAP1L1.
- UDP-glucose => UDP-glucuronate. UDP-glucose + H2O + 2 NAD+ <=> UDP-glucuronate + 2 NADH + 2 H+ (R00286, EC 1.1.1.22). Catalysed by UDPglucose 6-dehydrogenase: UGDH (307047749).
- UDP-glucose <=> UDP-alpha-D-galactose (R00291, EC 5.1.3.2). Catalysed by UDP-glucose 4-epimerase: GALE (307047768).
- L-Fucose 1-phosphate <=> GDP-L-fucose. GTP + L-Fucose 1-phosphate <=> Diphosphate + GDP-L-fucose (R01951, EC 2.7.7.30). Catalysed by fucose-1-phosphate guanylyltransferase: FPGT (307070162).
- Chitin => N-Acetyl-D-glucosamine. Chitin + H2O <=> N-Acetyl-D-glucosamine + Chitin (R01206, EC 3.2.1.14). Catalysed by chitinase: LOC307067652 (307067652).
- N-Acetyl-D-mannosamine => N-Acetyl-D-mannosamine 6-phosphate. ATP + N-Acetyl-D-mannosamine <=> ADP + N-Acetyl-D-mannosamine 6-phosphate (R02705, EC 2.7.1.60). Catalysed by bifunctional UDP-N-acetylglucosamine 2-epimerase / N-acetylmannosamine kinase: GNE (307055120).
- N-Acetyl-D-glucosamine 6-phosphate => D-Glucosamine 6-phosphate. N-Acetyl-D-glucosamine 6-phosphate + H2O <=> D-Glucosamine 6-phosphate + Acetate (R02059, EC 3.5.1.25). Catalysed by N-acetylglucosamine-6-phosphate deacetylase: AMDHD2 (307063013).
- D-Glucosamine => D-Glucosamine 6-phosphate. ATP + D-Glucosamine <=> ADP + D-Glucosamine 6-phosphate (R01961, EC 2.7.1.1). Catalysed by hexokinase: HK3, HK1, HKDC1, HK2.
- Chitin => Chitobiose. Chitin + H2O <=> Chitobiose + Chitin (R02334, EC 3.2.1.14). Catalysed by chitinase: LOC307067652.
- D-Fructose => D-Fructose 6-phosphate. ATP + D-Fructose <=> ADP + D-Fructose 6-phosphate (R00760, EC 2.7.1.1). Catalysed by hexokinase: HK3, HK1, HKDC1, HK2.

## Modules complete in this genome
- UDP-GlcNAc biosynthesis, GlcNAc => UDP-GlcNAc (M01003)
- GDP-Man biosynthesis, Man => GDP-Man (M01015)
- GDP-Man biosynthesis, Fru-6P => GDP-Man (M01000)
